A KEGG organism pathway
Organism: Flagellimonas rhodophyticola (Prokaryotes > Bacteria > Bacteroidota > Flagellimonas)
Derived from the reference map by orthology, which does not show that the pathway is active here.
Only part of this genome's gene assignments is listed here.

[Genes]
ACOKFG_09370: acetyl-CoA C-acyltransferase [K00626; EC 2.3.1.9]
rpoN (ACOKFG_06105): RNA polymerase sigma-54 factor [K03092]

The pathway described above: Two-component system - Flagellimonas rhodophyticola
KEGG pathway frh02020
Class: Environmental Information Processing > Signal transduction
